Organism: Arachis ipaensis

Inferred computationally, by protein orthology, from the curated rice pathway; names of forms and residue numbers follow that pathway's proteins.

Steps in order:

1. 5-oxoprolinase (ATP-hydrolysing)
Inputs: OPRO + H2O + ATP
Outputs: L-Glu + Pi + ADP
Compartment: cytosol
Catalysed by: Homologues of Putative 5-oxoprolinase (LOC_Os01g73514), 5-oxoprolinase (ATP-hydrolyzing) activity (EC 3.5.2.9)
Where:
  OPRO = 5-oxo-L-prolinate
  L-Glu = L-glutamate(1-)
  Homologues of Putative 5-oxoprolinase (LOC_Os01g73514) = any of Araip.QTG12, Araip.Z08PZ
Leads to: step 2

2. Glutamate--cysteine ligase
Inputs: L-Cys + L-Glu + ATP
Outputs: gGluCys + Pi + ADP
Compartment: cytosol
Catalysed by: Araip.ZA0L8, glutamate-cysteine ligase activity (EC 6.3.2.2)
Where:
  L-Cys = L-cysteine zwitterion
  gGluCys = L-gamma-glutamyl-L-cysteinate(1-)
Leads to: step 3

3. glutathione synthetase
Inputs: gGluCys + ATP + Gly
Outputs: GSH + Pi + ADP
Compartment: cytosol
Catalysed by: Araip.FW6PM, glutathione synthase activity (EC 6.3.2.3)
Where:
  Gly = glycine zwitterion
  GSH = glutathionate(1-)

Genes (4): Araip.FW6PM, Araip.QTG12, Araip.Z08PZ, Araip.ZA0L8

These steps make up the pathway: Gamma-glutamyl cycle
Plant Reactome R-AIP-1119342

Parent pathway: Cofactor biosyntheses